glucosinolate biosynthesis from tetrahomomethionine

Organism: Brassica rapa FPsc
Source: Brapa_FPscCyc table of 20180702 (computationally predicted pathway/genome database)

Reaction steps:
1. L-tetrahomomethionine + 2 dioxygen + 2 reduced [NADPH-hemoprotein reductase] => 3 H2O + CO2 + 2 oxidized [NADPH-hemoprotein reductase] + (E)-7-(methylthio)heptanaldoxime (EC 1.14.14; RXNQT-4311)
   enzyme: CYP79F1 tetrahomomethionine monooxygenase, encoded by Brara.B03229, Brara.C01371, Brara.D02548, Brara.E00957, Brara.F01137
2. (E)-7-(methylthio)heptanaldoxime + dioxygen + a reduced [NADPH-hemoprotein reductase] => 1-aci-nitro-7-(methylsulfanyl)heptane + H2O + an oxidized [NADPH-hemoprotein reductase] (RXN-11417)
   enzyme: CYP83A1 7-methylthioheptanaldoxime monooxygenase, encoded by Brara.D00699, Brara.D02547
3. 1-aci-nitro-7-(methylsulfanyl)heptane + glutathione => (E)-1-(glutathion-S-yl)-N-hydroxy-ω-(methylsulfanyl)heptan-1-imine + H2O (RXN-11425; spontaneous)
4. (E)-1-(glutathion-S-yl)-N-hydroxy-ω-(methylsulfanyl)heptan-1-imine + H2O => (E)-1-(L-cysteinylglycin-S-yl)-N-hydroxy-ω-(methylsulfanyl)heptan-1-imine + L-glutamate (EC 3.4.19.16; RXN-11433)
   no enzyme is linked to this step in the database
5. (E)-1-(L-cysteinylglycin-S-yl)-N-hydroxy-ω-(methylsulfanyl)heptan-1-imine + H2O => 7-(methylthio)heptyl-thiohydroximate + L-seryl-glycine (EC 4.4.1; RXN-11441)
   enzyme: (E)-1-(glycylcystein-S-yl)-7-(methylthio)-heptylhydroximate C-S lyase, encoded by Brara.A00877, Brara.C02465, Brara.G00024, Brara.I01138, Brara.I04453, Brara.K00024, Brara.K00025
6. UDP-α-D-glucose + 7-(methylthio)heptyl-thiohydroximate => H+ + 6-(methylthio)hexyldesulfoglucosinolate + UDP (EC 2.4.1.195; RXNQT-4326)
   enzyme: UDP-glucose:7-methylthioheptylhydroximate S-glucosyltransferase, encoded by Brara.I03192
7. 6-(methylthio)hexyldesulfoglucosinolate + 3'-phosphoadenylyl-sulfate => adenosine 3',5'-bisphosphate + H+ + 6-(methylthio)hexyl-glucosinolate (EC 2.8.2; RXNQT-4331)
   enzyme: 6-(methylthio)hexyldesulfoglucosinolate sulfotransferase, encoded by Brara.A02502, Brara.B02107, Brara.F01334, Brara.G02189, Brara.G02289, Brara.G02290, Brara.G02291, Brara.G03205, Brara.G03206, Brara.G03208, Brara.I01215, Brara.I01530, Brara.I01531, Brara.I01651, Brara.I01652
8. 6-(methylthio)hexyl-glucosinolate + dioxygen + NADPH + H+ => 6-methylsulfinylhexyl-glucosinolate + H2O + NADP+ (EC 1.14.13.237; RXNQT-4336)
   enzyme: 6-(methylthio)hexylglucosinolate S-oxygenase, encoded by Brara.B00261, Brara.C04244, Brara.C04245, Brara.I01443, Brara.I01446, Brara.J02468

Genes (36): Brara.B03229, Brara.C01371, Brara.D02548, Brara.E00957, Brara.F01137, Brara.D00699, Brara.D02547, Brara.A00877, Brara.C02465, Brara.G00024, Brara.I01138, Brara.I04453, Brara.K00024, Brara.K00025, Brara.I03192, Brara.A02502, Brara.B02107, Brara.F01334, Brara.G02189, Brara.G02289, Brara.G02290, Brara.G02291, Brara.G03205, Brara.G03206, Brara.G03208, Brara.I01215, Brara.I01530, Brara.I01531, Brara.I01651, Brara.I01652, Brara.B00261, Brara.C04244, Brara.C04245, Brara.I01443, Brara.I01446, Brara.J02468

Identifier: PWYQT-4473
Pathway class: Glucosinolate Biosynthesis
Linked pathways: 8-(methylsulfanyl)-2-oxooctanoate -> aliphatic glucosinolate biosynthesis, side chain elongation cycle
Evidence in the reference record: experimental
References: PMID 19483696, 20303821, 18799661

Summary (from the reference record of this pathway):
Glucosinolates are nitrogen and sulfur containing secondary metabolites found mainly in the order Capparales, which includes crop plants such as oilseed rape, and the model plant Arabidopsis of the Brassicaceae family. Glucosinolates play an important role in plant defense. They also give the typical sharp taste and odor to many members of the Brassicaceae family such as mustard. Glucosinolates are derived from amino acids including methionine, phenylalanine and tyrosine, or tryptophan and are grouped into aliphatic, aromatic, and indolic glucosinolates, respectively. Most of our knowledge on glucosinolate metabolism came from studies in Arabidopsis. Arabidopsis accumulates over 30 different glucosinolates, of which the majority are aliphatic glucosinolates derived from chain elongated methionine (range from homomethionine to hexahomomethionine) (compare aliphatic glucosinolate biosynthesis, side chain elongation cycle). The profile of these glucosinolates varies a lot among Arabidopsis ecotypes, a result of allelic variation of the genes involved in glucosinolate biosynthesis. The conversion of aldoxime to thiohydroximate in glucosinolate biosynthesis involves the incorporation of reduced sulfur. Cysteine was previously suggested to be the sulfur-donor. Recent evidence indicates, however, glutathione is more likely to be the sulfur-donating molecule [PMID 19483696].
